indole glucosinolate activation (herbivore attack)

Organism: Zea mays P39
Source: MaizeGDB_E2P2_P39 E2P2 pathway table (computationally predicted pathway/genome database)

Identifier: PWYQT-4476
Synonyms: indole glucosinolate breakdown (herbivore attack); glucosinolate activation; glucosinolate degradation
Pathway class: Glucosinolate Activation
Evidence in the reference record: experimental
References: PMID 18346197

Summary (from the reference record of this pathway):
Glucosinolates are beta-thio-glucosides. They are found prominently in the order Capparales, which includes cabbage, mustard, oilseed rape, broccoli, and the model plant Arabidopsis. In addition to be responsible for the typical sharp taste and odor of many glucosinolate-producing plants, glucosinolates play an important role in plant defense. In plant herbivore defense, upon insect chewing on the plant tissues, glucosinolates are hydrolyzed and broken down to toxic compounds by the myrosinase (beta-thioglucoside glucohydrolase) system. In this process, bioactive isothiocyanate, simple nitrile and epithionitrile are produced from aliphatic glucosinolates, whereas, only isothiocyante and simple nitrile are produced from indole glucosinolates [PMID 18346197]. Additionally, indole glucosinolates can be hydrolyzed in vivo in living plant cells by the specific myrosinase PEN2-dependent pathway indole glucosinolate breakdown (active in intact plant cell). The hydrolysis products in the PEN2- pathway are different from the insect chewing induced indole glucosinolate degradation, and are found bioactive in broad-spectrum antifungal defense [PMID 19095900]. The insect chewing-induced pathway, as depicted here, is independent of the previously characterized myrosinases TGG1 and TGG2, as tgg1 tgg2 double mutants excreted a similar metabolite profile as the wild type plants [PMID 18346197].

Steps:
1. glucobrassicin + H2O => indol-3-yl-acetothiohydroxamate-O-sulfonate + D-glucopyranose + H+ (EC 3.2.1.147; RXN-1444)
   no enzyme is linked to this step in the database
2. indol-3-yl-acetothiohydroxamate-O-sulfonate => indolylmethylisothiocyanate + sulfate (RXNQT-4350; spontaneous)
3. indolylmethylisothiocyanate => indole-3-carbinonium ion + isothiocyanate (RXN-18230)
   no enzyme is linked to this step in the database
4. indole-3-carbinonium ion + H2O => indole-3-carbinol + H+ (RXNQT-4352; spontaneous)
5. indole-3-carbinol + an oxidized electron carrier => indole-3-carboxaldehyde + a reduced two electron carrier (EC 1.1; RXNQT-4355; spontaneous)
6. indole-3-carboxaldehyde => indole-3-carboxylate (RXN-12205)
   no enzyme is linked to this step in the database
7. indole-3-carbinol + L-cysteine => indol-3-ylmethyl-cysteine + H2O (RXNQT-4357; spontaneous)
   follows step 4
8. indole-3-carbinol + glutathione => indol-3-ylmethyl-glutathione + H2O (RXNQT-4356; spontaneous)
   follows step 4
9. indole-3-carbinol + indole-3-carbinol => 3,3'-di(indol-3-yl)methane + formaldehyde + H2O (RXNQT-4353; spontaneous)
   follows step 4
10. indol-3-yl-acetothiohydroxamate-O-sulfonate => (indole-3-yl)acetonitrile + sulfate + sulfur(0) (EC 4.99.1; RXNQT-4351)
   no enzyme is linked to this step in the database
   follows step 1
11. (indole-3-yl)acetonitrile + 2 H2O => (indol-3-yl)acetate + ammonium (EC 3.5.5.1; RXN-1404)
   enzyme: nitrilase, encoded by Zm00040ab198040, Zm00040ab265140, Zm00040ab435500
12. (indol-3-yl)acetate => indole-3-carboxylate (RXN-12206)
   no enzyme is linked to this step in the database
13. indole-3-carbinonium ion + L-ascorbate => ascorbigen (RXNQT-4358; spontaneous)
   follows step 3

Genes (3): Zm00040ab198040, Zm00040ab265140, Zm00040ab435500
